Cell cycle organisation > mitosis and meiosis > sister chromatid separation > cohesin establishment > cohesin cofactor (PDS5)
Coffea canephora, MapMan bin assignment (PLAZA 5.0)

Identifier: 13.3.4.3.2
Parent bin: Cell cycle organisation > mitosis and meiosis > sister chromatid separation > cohesin establishment

Genes assigned to this bin (6):
Cc00_g18670, Cc08_g00030, Cc09_g00310, Cc09_g06560, Cc09_g06600, Cc10_g11730
